Mycolic acid biosynthesis in Herbidospora galbida

Class: Lipid metabolism. Proteins placed by automatic annotation (unreviewed entries).

Member: enoyl-[acyl-carrier-protein] reductase (NADH) (EC 1.3.1.9). Genes: fabI (FDA94_34360, A0A4U3LXS7)
  a 2,3-saturated acyl-[ACP] + NAD(+) = a (2E)-enoyl-[ACP] + NADH + H(+) [RHEA:10240]
